A KEGG organism pathway
Organism: Flavobacterium galactosidilyticum (Prokaryotes > Bacteria > Bacteroidota > Flavobacterium)
Genes are placed on KEGG's reference pathway by orthology. The organism may not use every step.

Reaction sequence 1 (genes listed for only part of it):
1) L-Glutamate => N-Acetyl-L-glutamate. Reaction R00259. No gene is listed for this step.
2) N-Acetyl-L-glutamate => N-Acetyl-L-glutamate 5-phosphate. ATP + N-Acetyl-L-glutamate <=> ADP + N-Acetyl-L-glutamate 5-phosphate (R02649, EC 2.7.2.8). Catalysed by acetylglutamate kinase: argB (LNP27_12295).
3) N-Acetyl-L-glutamate 5-phosphate => N-Acetyl-L-glutamate 5-semialdehyde. N-Acetyl-L-glutamate 5-semialdehyde + Orthophosphate + NADP+ <=> N-Acetyl-L-glutamate 5-phosphate + NADPH + H+ (R03443, EC 1.2.1.38). Catalysed by N-acetyl-gamma-glutamyl-phosphate reductase: argC (LNP27_12270).
4) N-Acetyl-L-glutamate 5-semialdehyde => N-Acetylornithine. N-Acetylornithine + 2-Oxoglutarate <=> N-Acetyl-L-glutamate 5-semialdehyde + L-Glutamate (R02283, EC 2.6.1.11). Catalysed by acetylornithine/N-succinyldiaminopimelate aminotransferase: LNP27_07910, LNP27_12275.
5) N-Acetylornithine + Carbamoyl phosphate => N-Acetyl-L-citrulline. Reaction R07245. No gene is listed for this step.
6) N-Acetyl-L-citrulline => L-Citrulline. N-Acetyl-L-citrulline + H2O <=> Acetate + L-Citrulline (R09107, EC 3.5.1.16). Catalysed by acetylornithine deacetylase: LNP27_12300.
7) L-Citrulline + L-Aspartate => N-(L-Arginino)succinate. ATP + L-Citrulline + L-Aspartate <=> AMP + Diphosphate + N-(L-Arginino)succinate (R01954, EC 6.3.4.5). Catalysed by argininosuccinate synthase: LNP27_12265.
8) N-(L-Arginino)succinate => L-Arginine + Fumarate. N-(L-Arginino)succinate <=> Fumarate + L-Arginine (R01086, EC 4.3.2.1). Catalysed by argininosuccinate lyase: argH (LNP27_12305).

Reaction sequence 2 (genes listed for only part of it):
1) Ammonia => L-Glutamine. ATP + L-Glutamate + Ammonia <=> ADP + Orthophosphate + L-Glutamine (R00253, EC 6.3.1.2). Catalysed by glutamine synthetase: LNP27_00160.
2) L-Glutamine => Carbamoyl phosphate. 2 ATP + L-Glutamine + HCO3- + H2O <=> 2 ADP + Orthophosphate + L-Glutamate + Carbamoyl phosphate (R00575, EC 6.3.5.5). Catalysed by carbamoyl-phosphate synthase large subunit: carB (LNP27_14330); carbamoyl-phosphate synthase small subunit: carA (LNP27_01345).
3) Carbamoyl phosphate => L-Citrulline. Reaction R01398. No gene is listed for this step.
4) L-Citrulline => N-(L-Arginino)succinate. Reaction R01954 (LNP27_12265), as in step 7 of reaction sequence 1.
5) N-(L-Arginino)succinate => L-Arginine. Reaction R01086 (argH), as in step 8 of reaction sequence 1.
6) L-Arginine => CO2 + Ammonia. Reaction R13308. No gene is listed for this step.

Further reactions:
  N-Acetylornithine => L-Ornithine. N-Acetylornithine + H2O <=> Acetate + L-Ornithine (R00669, EC 3.5.1.16). Catalysed by acetylornithine deacetylase: LNP27_12300.
  L-Arginine => L-Ornithine + Urea. L-Arginine + H2O <=> L-Ornithine + Urea (R00551, EC 3.5.3.1). Catalysed by arginase: LNP27_08340.
  L-Glutamate <=> Ammonia. L-Glutamate + NADP+ + H2O <=> 2-Oxoglutarate + Ammonia + NADPH + H+ (R00248, EC 1.4.1.4). Catalysed by glutamate dehydrogenase (NADP+): gdhA (LNP27_04610), gdhA (LNP27_04615).
  L-Glutamine => Ammonia. L-Glutamine + H2O <=> L-Glutamate + Ammonia (R00256, EC 6.3.5.5). Catalysed by carbamoyl-phosphate synthase large subunit: carB; carbamoyl-phosphate synthase small subunit: carA.
  2-Oxoglutarate => L-Glutamate. L-Aspartate + 2-Oxoglutarate <=> Oxaloacetate + L-Glutamate (R00355, EC 2.6.1.1). Catalysed by aspartate aminotransferase: LNP27_00190, LNP27_06310.

The pathway described above: Arginine biosynthesis - Flavobacterium galactosidilyticum
KEGG pathway fgc00220
Class: Metabolism > Amino acid metabolism
